Organism: Schrenkiella parvula
Source: MapMan bin assignment (PLAZA 5.0)

Genes assigned to this bin (4):
Sp5g21310, Sp3g11770, Sp2g13080, Sp1g10440

MapMan bin: Cell wall organisation > callose > regulatory beta-1,3 glucanase (pdBG)
Identifier: 21.7.2
Parent bin: Cell wall organisation > callose
